Organism: Aegilops tauschii
Source: PlantRegMap
Method: promoter scan with the factor's binding motif, no further support

Genes with the motif in their promoter (429):
EPlATAG00000001496, F775_33050, F775_08676, EPlATAG00000002229, F775_25096, F775_01478, F775_15005, EPlATAG00000000709, F775_11780, F775_17041, F775_03171, F775_10253, EPlATAG00000000433, F775_16975, EPlATAG00000003019, EPlATAG00000001148, EPlATAG00000002199, EPlATAG00000001177, F775_09692, F775_43825, EPlATAG00000002863, F775_16857, F775_21208, F775_15148, EPlATAG00000002161,
F775_05789, EPlATAG00000000250, EPlATAG00000000942, F775_42301, F775_17673, F775_29199, EPlATAG00000001794, EPlATAG00000002645, F775_12065, EPlATAG00000002482, F775_43295, EPlATAG00000002524, F775_28824, F775_43915, F775_14548, EPlATAG00000001165, EPlATAG00000000425, EPlATAG00000001781, F775_01393, F775_19455, F775_07814, EPlATAG00000002281, F775_10541, EPlATAG00000000312, EPlATAG00000001352,
EPlATAG00000000987, F775_42629, F775_17311, F775_31205, F775_18016, F775_27327, EPlATAG00000000372, F775_08817, EPlATAG00000001217, F775_18481, F775_16704, EPlATAG00000001288, F775_26705, F775_03730, EPlATAG00000000889, F775_20091, F775_05536, F775_26617, F775_14538, F775_12614, F775_21194, F775_29561, F775_30853, F775_32135, F775_13248,
F775_15246, F775_10667, F775_15203, F775_14032, EPlATAG00000000672, EPlATAG00000001450, EPlATAG00000000143, F775_12386, F775_31557, EPlATAG00000000409, F775_30715, EPlATAG00000002943, F775_16440, F775_28818, F775_25669, F775_22684, EPlATAG00000001437, EPlATAG00000002698, EPlATAG00000003105, F775_06440, F775_27778, EPlATAG00000003018, F775_13609, EPlATAG00000000546, F775_13146,
F775_15519, EPlATAG00000000877, F775_11686, F775_05771, EPlATAG00000001861, F775_19436, F775_19122, F775_14638, EPlATAG00000001297, F775_24532, EPlATAG00000000299, F775_00909, F775_30985, EPlATAG00000002938, F775_21714, F775_28888, F775_06509, F775_18715, EPlATAG00000001180, F775_11024, F775_05520, EPlATAG00000001460, EPlATAG00000000934, F775_08114, EPlATAG00000002024,
EPlATAG00000001050, F775_03035, EPlATAG00000002357, F775_31090, F775_22776, F775_17253, EPlATAG00000001455, EPlATAG00000002823, EPlATAG00000001733, EPlATAG00000000639, F775_19435, EPlATAG00000000635, F775_03927, F775_05361, F775_29546, EPlATAG00000002340, F775_25803, F775_11077, F775_15040, F775_17197, F775_31129, F775_05194, F775_21590, EPlATAG00000001708, EPlATAG00000000962,
EPlATAG00000002355, EPlATAG00000001870, F775_21498, F775_14693, EPlATAG00000001294, F775_28017, EPlATAG00000001935, EPlATAG00000000480, F775_26228, F775_29029, EPlATAG00000000607, F775_16410, F775_08256, EPlATAG00000002962, F775_42479, F775_10452, EPlATAG00000002013, EPlATAG00000002629, EPlATAG00000002366, F775_17095, F775_13798, F775_42350, F775_43704, F775_05681, EPlATAG00000001805,
F775_08168, F775_19497, F775_07656, F775_09321, F775_17975, F775_28095, F775_13653, F775_21144, F775_02467, EPlATAG00000002619, EPlATAG00000000695, F775_21311, F775_52554, EPlATAG00000000597, F775_11250, F775_07556, EPlATAG00000002450, F775_02095, F775_28694, F775_27181, F775_22130, F775_27554, EPlATAG00000002977, F775_13927, F775_19454,
EPlATAG00000001867, F775_25689, F775_04705, F775_05761, EPlATAG00000001371, EPlATAG00000000339, EPlATAG00000001955, F775_13411, F775_04390, EPlATAG00000001224, F775_30910, EPlATAG00000002557, EPlATAG00000002578, F775_17984, F775_12838, EPlATAG00000000805, F775_06447, F775_23247, F775_31699, EPlATAG00000002566, F775_13049, F775_09003, F775_25029, F775_09721, EPlATAG00000001044,
F775_04991, F775_26257, F775_13859, F775_26421, F775_09408, EPlATAG00000000655, F775_20847, EPlATAG00000001926, EPlATAG00000002634, F775_10584, F775_32632, F775_13336, F775_15732, EPlATAG00000002392, EPlATAG00000001303, EPlATAG00000001062, F775_04307, F775_25922, EPlATAG00000000237, F775_20395, F775_16869, EPlATAG00000001802, EPlATAG00000003000, F775_04979, F775_25065,
EPlATAG00000001632, EPlATAG00000002604, F775_26466, F775_17749, F775_07508, F775_09598, F775_12913, F775_30855, F775_07846, F775_11401, F775_21169, F775_26858, F775_43987, F775_43440, EPlATAG00000001557, EPlATAG00000002173, EPlATAG00000000923, F775_00743, F775_22215, F775_28545, EPlATAG00000001235, EPlATAG00000001770, F775_31741, F775_01331, F775_21004,
F775_13872, EPlATAG00000002844, F775_22439, F775_10073, F775_21143, F775_19282, F775_19695, F775_31733, EPlATAG00000001102, EPlATAG00000001768, F775_04394, EPlATAG00000002708, EPlATAG00000001467, F775_29114, EPlATAG00000001959, EPlATAG00000002057, F775_43272, F775_17321, F775_18664, F775_32393, F775_26129, F775_12922, EPlATAG00000001602, EPlATAG00000002301, F775_08704,
F775_02406, F775_17665, EPlATAG00000002658, EPlATAG00000000986, F775_31616, EPlATAG00000003050, F775_22404, EPlATAG00000002431, EPlATAG00000001650, F775_18638, EPlATAG00000001145, F775_01923, F775_05070, F775_06869, F775_28690, F775_11715, F775_25149, EPlATAG00000001949, F775_04580, F775_11104, EPlATAG00000001918, F775_02564, F775_13054, F775_05507, F775_28438,
F775_52448, EPlATAG00000000261, F775_25844, F775_25770, F775_10657, F775_22361, F775_22426, EPlATAG00000000265, F775_04253, EPlATAG00000001474, F775_20004, F775_43403, F775_30784, F775_28903, F775_04537, F775_12360, EPlATAG00000001394, EPlATAG00000001783, F775_14019, EPlATAG00000000030, F775_29236, F775_23604, F775_31805, F775_20042, F775_08918,
EPlATAG00000002440, F775_17530, F775_22749, F775_24010, F775_22001, EPlATAG00000002701, F775_27321, F775_24657, F775_23721, F775_27388, EPlATAG00000001879, F775_05469, EPlATAG00000001312, EPlATAG00000002277, EPlATAG00000001405, F775_07859, F775_11105, F775_19362, EPlATAG00000000994, EPlATAG00000001752, F775_06662, F775_06852, EPlATAG00000001691, F775_23181, EPlATAG00000000548,
EPlATAG00000002869, F775_26925, F775_10585, F775_05173, EPlATAG00000002975, F775_09852, F775_15516, EPlATAG00000002605, F775_05203, F775_10323, F775_10864, EPlATAG00000001252, F775_08065, F775_03595, EPlATAG00000002826, EPlATAG00000000771, EPlATAG00000000023, EPlATAG00000002200, F775_08534, F775_09367, F775_08917, EPlATAG00000000020, EPlATAG00000002971, F775_09024, F775_08514,
F775_25688, EPlATAG00000001268, F775_02088, F775_31377, EPlATAG00000000163, F775_21252, F775_05892, F775_01909, F775_14519, EPlATAG00000001380, EPlATAG00000002183, F775_11530, EPlATAG00000000043, F775_02316, EPlATAG00000002727, F775_09863, F775_32902, F775_05216, F775_10261, F775_28198, F775_11610, F775_11953, EPlATAG00000002561, F775_19723, F775_04160,
EPlATAG00000002810, F775_26589, F775_14994, F775_17133

Regulon: F775_12743 targets
